benzoate biosynthesis III (CoA-dependent, non-β-oxidative)

Organism: Zea mays
Source: MaizeCyc Gramene table (computationally predicted pathway/genome database)

Reactions in order:
[trans-cinnamoyl-CoA biosynthesis]
1. L-phenylalanine => trans-cinnamate + ammonium (EC 4.3.1.25, 4.3.1.24; PHENYLALANINE-AMMONIA-LYASE-RXN)
   enzyme: Phenylalanine ammonia-lyase, encoded by GBWI-67703, GBWI-78317, GBWI-70761, GBWI-67701, GBWI-70762, GBWI-70760
   enzyme: phenylalanine ammonia lyase, encoded by GBWI-67700
   enzyme: Phosphopyruvate hydratase, encoded by GBWI-78316
2. trans-cinnamate + coenzyme A + ATP => (E)-cinnamoyl-CoA + AMP + diphosphate (EC 6.2.1; RXN-2001)
   no enzyme is linked to this step in the database
3. (S)-3-hydroxy-3-phenylpropanoyl-CoA <=> (E)-cinnamoyl-CoA + H2O (EC 4.2.1.17; RXN-2002)
   no enzyme is linked to this step in the database
4. (S)-3-hydroxy-3-phenylpropanoyl-CoA => benzaldehyde + acetyl-CoA (RXN-11278)
   no enzyme is linked to this step in the database
5. benzaldehyde + H2O + NAD+ <=> benzoate + NADH + 2 H+ (EC 1.2.1.28; BENZALDEHYDE-DEHYDROGENASE-NAD+-RXN)
   enzyme: Xanthine dehydrogenase, encoded by GBWI-58380, GBWI-57013, GBWI-87714, GBWI-57981, GBWI-87712, GBWI-64562, GBWI-64561, GBWI-87715, GBWI-57978

Genes (17): GBWI-67703, GBWI-78317, GBWI-67700, GBWI-70761, GBWI-78316, GBWI-67701, GBWI-70762, GBWI-70760, GBWI-58380, GBWI-57013, GBWI-87714, GBWI-57981, GBWI-87712, GBWI-64562, GBWI-64561, GBWI-87715, GBWI-57978

Identifier: PWY-6446
Synonyms: benzoic acid biosynthesis; benzoate biosynthesis III (CoA-dependent, β-oxidative-independent)
Pathway class: Benzoate Biosynthesis
Sub-pathways: trans-cinnamoyl-CoA biosynthesis
Linked pathways: L-phenylalanine -> phenylalanine biosynthesis II

Summary (from the reference record of this pathway):
General Background Benzoate is derived from the phenylpropanoid biosynthesis pathway. A subset of the benzoate-derived compounds, such as phenylethylbenzoate, benzylbenzoate methylbenzoate, are volatile and are often important constituents of floral scents [PMID 15286288, 12884048, 12226525, 12361714]. In addition, salicylic acid (SA) and methylsalicylate (MeSA) contribute significantly to plant defense signaling [PMID 19400653] and benzoate-derived secondary metabolites, such as xanthones [PMID 20156171, 19384730], may also help to protect plants from attack [PMID 16600669]. An important step in the creation of these volatile compounds is the shortening of the 3-carbon side-chain present on trans-cinnamic acid. At least three different biosynthetic routes for volatile benzenoid biosynthesis have been proposed and there is evidence that a subset of the different pathways may operate in individual species. For example, Petunia x hybrida has at least two pathways present (beta-oxidative, CoA-dependent and "non-beta-oxidative, non-CoA-dependent), whereas cucumber (Cucumis sativus) and Nicotiana attenuata seem to lack the "non-oxidative" variant [PMID 11219576]. Meanwhile, this pathway, a hybrid between the other two, exists in Hypericum androsaemum. A greater understanding of the metabolic pathways involved in benzenoid biosynthesis may contribute to genetic engineering efforts aimed at altering floral scents [PMID 17234289], modifying SA-based defense responses, or changing the levels of other secondary defense metabolites and pigment compounds, such as xanthones [PMID 11882941], that derive from this pathway. About This Pathway In this benzoate biosynthesis variant, the removal of the 2-carbon unit from the side chain is accomplished by adding a water across the double bond in (E)-cinnamoyl-CoA and then removing acetyl-CoA. Thus, this pathway is CoA-dependent but does not involve the other enzymatic steps associated with β-oxidation [PMID 11882941]. Although all enzymatic activities associated with all of the steps in this pathway have been observed experimentally in Hypericum androsaemum, none of the genes encoding the enzymes have been cloned to date [PMID 11882941]. The activity of several enzymes in this pathway appears to be up-regulated by methyl jasmonate and precedes a rise in the production of xanthones, a class of secondary metabolites made in Hypericum androsaemum [PMID 11882941].
